Pentose phosphate pathway in Collinsella aerofaciens ERR2230127
Subsystem of AGORA2 Collinsella aerofaciens ERR2230127, a genome-scale metabolic model of Collinsella aerofaciens ERR2230127, version 2.01. It holds 12 reactions and 14 genes.

reaction | equation | compartment | EC | gene rule | PMID
DRBK: Deoxyribokinase | ATP + 2-deoxy-D-ribose => 2-deoxy-D-ribose 5-phosphate(2-) + ADP + proton | cytosol | 2.7.1.15 | ERR2230127.contigs.RAST.CDS.15 | -
DRPAr: 2-Deoxy-D-ribose-5-phosphate acetaldehyde-lyase | 2-deoxy-D-ribose 5-phosphate(2-) <=> Acetaldehyde + Glyceraldehyde 3-phosphate | cytosol | 4.1.2.4 | ERR2230127.contigs.RAST.CDS.998 | -
EDA_R: 2-dehydro-3-deoxy-D-gluconate-6-phosphate | 2-Dehydro-3-deoxy-D-gluconate 6-phosphate <=> Glyceraldehyde 3-phosphate + Pyruvate | cytosol | 4.1.2.14 | ERR2230127.contigs.RAST.CDS.415 and ERR2230127.contigs.RAST.CDS.415 | -
TALA: Transaldolase | Glyceraldehyde 3-phosphate + Sedoheptulose 7-phosphate <=> D-Erythrose 4-phosphate + D-Fructose 6-phosphate | cytosol | 2.2.1.2 | ERR2230127.contigs.RAST.CDS.291 or ERR2230127.contigs.RAST.CDS.1599 | -
FBA3: Sedoheptulose 1,7-bisphosphate D-glyceraldehyde-3-phosphate-lyase | Sedoheptulose 1,7-bisphosphate <=> Dihydroxyacetone phosphate + D-Erythrose 4-phosphate | cytosol | 4.1.2.13 | ERR2230127.contigs.RAST.CDS.218 | -
TKT2: Transketolase | D-Erythrose 4-phosphate + D-xylulose 5-phosphate(2-) <=> D-Fructose 6-phosphate + Glyceraldehyde 3-phosphate | cytosol | 2.2.1.1 | (ERR2230127.contigs.RAST.CDS.293 or ERR2230127.contigs.RAST.CDS.693) or (ERR2230127.contigs.RAST.CDS.292 or ERR2230127.contigs.RAST.CDS.692) | -
TKT1: Transketolase | alpha-D-Ribose 5-phosphate + D-xylulose 5-phosphate(2-) <=> Glyceraldehyde 3-phosphate + Sedoheptulose 7-phosphate | cytosol | 2.2.1.1 | (ERR2230127.contigs.RAST.CDS.293 or ERR2230127.contigs.RAST.CDS.693) or (ERR2230127.contigs.RAST.CDS.692 or ERR2230127.contigs.RAST.CDS.292) | -
PFK_3: ATPSedoheptulose 7-phosphate 1-phosphotransferase | ATP + Sedoheptulose 7-phosphate => ADP + proton + Sedoheptulose 1,7-bisphosphate | cytosol | 2.7.1.11 | ERR2230127.contigs.RAST.CDS.1260 | -
RBK: Ribokinase | ATP + D-ribose => ADP + proton + alpha-D-Ribose 5-phosphate | cytosol | 2.7.1.15 | ERR2230127.contigs.RAST.CDS.15 | -
PRPPS: Phosphoribosylpyrophosphate Synthetase | ATP + alpha-D-Ribose 5-phosphate <=> AMP + proton + 5-Phospho-alpha-D-ribose 1-diphosphate | cytosol | 2.7.6.1 | ERR2230127.contigs.RAST.CDS.527 | -
RPI: Ribose-5-Phosphate Isomerase | alpha-D-Ribose 5-phosphate <=> D-ribulose 5-phosphate(2-) | cytosol | 5.3.1.6 | ERR2230127.contigs.RAST.CDS.1654 | -
RPE: Ribulose 5-Phosphate 3-Epimerase | D-ribulose 5-phosphate(2-) <=> D-xylulose 5-phosphate(2-) | cytosol | 5.1.3.1 | ERR2230127.contigs.RAST.CDS.2000 | -

Genes: ERR2230127.contigs.RAST.CDS.15, ERR2230127.contigs.RAST.CDS.998, ERR2230127.contigs.RAST.CDS.415, ERR2230127.contigs.RAST.CDS.218, ERR2230127.contigs.RAST.CDS.1260, ERR2230127.contigs.RAST.CDS.527, ERR2230127.contigs.RAST.CDS.2000, ERR2230127.contigs.RAST.CDS.1654, ERR2230127.contigs.RAST.CDS.291, ERR2230127.contigs.RAST.CDS.1599, ERR2230127.contigs.RAST.CDS.293, ERR2230127.contigs.RAST.CDS.693, ERR2230127.contigs.RAST.CDS.692, ERR2230127.contigs.RAST.CDS.292